Organism: Candidatus Criblamydia sequanensis CRIB-18. Proteins placed by automatic annotation (unreviewed entries).

Member: UDP-3-O-(3-hydroxymyristoyl)glucosamine N-acyltransferase (EC 2.3.1.191). Genes: lpxD (CSEC_1080, A0A090CZ10)
  a UDP-3-O-[(3R)-3-hydroxyacyl]-alpha-D-glucosamine + a (3R)-hydroxyacyl-[ACP] = a UDP-2-N,3-O-bis[(3R)-3-hydroxyacyl]-alpha-D-glucosamine + holo-[ACP] + H(+) [RHEA:53836]

Pathway: LPS lipid A biosynthesis (bacterial outer membrane biogenesis) in Candidatus Criblamydia sequanensis CRIB-18.
